Phytoene biosynthesis in Asanoa ferruginea

Class: Carotenoid biosynthesis. Proteins placed by automatic annotation (unreviewed entries).

Other members. Genes: DFJ67_0070 (A0A3D9ZA67), DFJ67_2019 (A0A3D9ZHR2)
